# Galactose metabolism - Ligilactobacillus murinus
KEGG pathway lmur00052
Organism: Ligilactobacillus murinus (Prokaryotes > Bacteria > Bacilli > Ligilactobacillus)
The steps and any description are KEGG's general ones. This genome's genes are matched to them by orthology.
Only part of this genome's gene assignments is listed here.
Class: Metabolism > Carbohydrate metabolism

Galactose degradation, Leloir pathway, galactose => alpha-D-glucose-1P (module M00632, complete in this genome):
1. D-Galactose <=> alpha-D-Galactose (R10619, EC 5.1.3.3). Catalysed by aldose 1-epimerase: CPS94_10730.
2. alpha-D-Galactose => alpha-D-Galactose 1-phosphate. ATP + alpha-D-Galactose <=> ADP + alpha-D-Galactose 1-phosphate (R01092, EC 2.7.1.6). Catalysed by galactokinase: CPS94_05600.
3. alpha-D-Galactose 1-phosphate + UDP-glucose <=> UDP-alpha-D-galactose + D-Glucose 1-phosphate. UDP-glucose + alpha-D-Galactose 1-phosphate <=> D-Glucose 1-phosphate + UDP-alpha-D-galactose (R00955, EC 2.7.7.12). Catalysed by UDPglucose--hexose-1-phosphate uridylyltransferase: galT (CPS94_05595).
4. UDP-alpha-D-galactose <=> UDP-glucose. UDP-glucose <=> UDP-alpha-D-galactose (R00291, EC 5.1.3.2). Catalysed by UDP-glucose 4-epimerase: galE (CPS94_10720).

Further reactions:
* UDP-alpha-D-galactose <=> UDP-alpha-D-galactofuranose (R00505, EC 5.4.99.9). Catalysed by UDP-galactopyranose mutase: glf (CPS94_09560).
* D-Tagatose 6-phosphate <=> D-Tagatose 1,6-bisphosphate. D-Tagatose 6-phosphate + ATP <=> D-Tagatose 1,6-bisphosphate + ADP (R03236, EC 2.7.1.11). Catalysed by 6-phosphofructokinase 1: pfkA (CPS94_03255).
* D-Tagatose 1,6-bisphosphate <=> Glycerone phosphate + D-Glyceraldehyde 3-phosphate (R01069, EC 4.1.2.40). Catalysed by tagatose 1,6-diphosphate aldolase: lacD (CPS94_07325).
* D-Tagatose 6-phosphate <=> D-Tagatose 1,6-bisphosphate. CTP + D-Tagatose 6-phosphate <=> CDP + D-Tagatose 1,6-bisphosphate (R03237, EC 2.7.1.11). Catalysed by 6-phosphofructokinase 1: pfkA.
* D-Tagatose 6-phosphate <=> D-Tagatose 1,6-bisphosphate. UTP + D-Tagatose 6-phosphate <=> UDP + D-Tagatose 1,6-bisphosphate (R03238, EC 2.7.1.11). Catalysed by 6-phosphofructokinase 1: pfkA.
* D-Tagatose 6-phosphate <=> D-Tagatose 1,6-bisphosphate. ITP + D-Tagatose 6-phosphate <=> IDP + D-Tagatose 1,6-bisphosphate (R03239, EC 2.7.1.11). Catalysed by 6-phosphofructokinase 1: pfkA.
* Lactose => alpha-D-Glucose + D-Galactose. Lactose + H2O <=> alpha-D-Glucose + D-Galactose (R01678, EC 3.2.1.23). Catalysed by beta-galactosidase: CPS94_05630.
* alpha-D-Glucose <=> alpha-D-Glucose 6-phosphate. ATP + alpha-D-Glucose <=> ADP + alpha-D-Glucose 6-phosphate (R01786, EC 2.7.1.2). Catalysed by glucokinase: CPS94_04340.
* Galactan => D-Galactose. Galactan + H2O <=> D-Galactose + Galactan (R01105, EC 3.2.1.23). Catalysed by beta-galactosidase: CPS94_05630; beta-galactosidase: CPS94_07310.
* alpha-D-Galactosyl-(1->3)-1D-myo-inositol <=> D-Galactose + myo-Inositol. alpha-D-Galactosyl-(1->3)-1D-myo-inositol + H2O <=> myo-Inositol + D-Galactose (R01194, EC 3.2.1.22). Catalysed by alpha-galactosidase: CPS94_05590.
* Raffinose => Sucrose. Raffinose + H2O <=> D-Galactose + Sucrose (R01103, EC 3.2.1.22). Catalysed by alpha-galactosidase: CPS94_05590.
* Sucrose => D-Glucose + D-Fructose. Sucrose + H2O <=> D-Fructose + D-Glucose (R00801, EC 3.2.1.20, 3.2.1.26). Catalysed by alpha-glucosidase: CPS94_06155, CPS94_07970; beta-fructofuranosidase: CPS94_07650, CPS94_08020.
* Raffinose => Melibiose. Raffinose + H2O <=> Melibiose + D-Fructose (R02410, EC 3.2.1.26). Catalysed by beta-fructofuranosidase: CPS94_07650, CPS94_08020.
* Melibiose => D-Galactose + D-Glucose. Melibiose + H2O <=> D-Galactose + D-Glucose (R01101, EC 3.2.1.22). Catalysed by alpha-galactosidase: CPS94_05590.
* Stachyose => D-Galactose + Raffinose. Stachyose + H2O <=> Raffinose + D-Galactose (R03634, EC 3.2.1.22). Catalysed by alpha-galactosidase: CPS94_05590.
* Stachyose => D-Gal alpha 1->6D-Gal alpha 1->6D-Glucose. Stachyose + H2O <=> D-Gal alpha 1->6D-Gal alpha 1->6D-Glucose + D-Fructose (R03635, EC 3.2.1.26). Catalysed by beta-fructofuranosidase: CPS94_07650, CPS94_08020.
* D-Gal alpha 1->6D-Gal alpha 1->6D-Glucose => Melibiose + D-Galactose. D-Gal alpha 1->6D-Gal alpha 1->6D-Glucose + H2O <=> D-Galactose + Melibiose (R05549, EC 3.2.1.22). Catalysed by alpha-galactosidase: CPS94_05590.
* D-Glucose 1-phosphate <=> UDP-glucose. UTP + D-Glucose 1-phosphate <=> Diphosphate + UDP-glucose (R00289, EC 2.7.7.9). Catalysed by UTP--glucose-1-phosphate uridylyltransferase: galU (CPS94_06490).
* D-Glucose 1-phosphate <=> alpha-D-Glucose 6-phosphate (R00959, EC 5.4.2.2). Catalysed by phosphoglucomutase: CPS94_01555.
* 3-beta-D-Galactosyl-sn-glycerol <=> Glycerol + D-Galactose. 3-beta-D-Galactosyl-sn-glycerol + H2O <=> D-Galactose + Glycerol (R01104, EC 3.2.1.22). Catalysed by alpha-galactosidase: CPS94_05590.
* Epimelibiose <=> D-Mannose + D-Galactose. Epimelibiose + H2O <=> D-Mannose + D-Galactose (R01329, EC 3.2.1.22). Catalysed by alpha-galactosidase: CPS94_05590.
* Melibiitol <=> D-Sorbitol + D-Galactose. Melibiitol + H2O <=> D-Sorbitol + D-Galactose (R02926, EC 3.2.1.22). Catalysed by alpha-galactosidase: CPS94_05590.
* D-Galactosamine 6-phosphate => D-Tagatose 6-phosphate. D-Galactosamine 6-phosphate + H2O <=> D-Tagatose 6-phosphate + Ammonia (R08365, EC 3.5.99.-). Catalysed by D-galactosamine 6-phosphate deaminase/isomerase: agaS (CPS94_07285).

Modules complete in this genome:
* Galactose degradation, Leloir pathway, galactose => alpha-D-glucose-1P (M00632)
* UDP-Gal biosynthesis, Gal => UDP-Gal (M00554)
* UDP-Galf biosynthesis, UDP-Glc => UDP-Galf (M01004)
